Sulfate assimilation in Chloropsis hardwickii

Class: Sulfur metabolism. Proteins placed by automatic annotation (unreviewed entries).

Other members. Genes: Papss1 (CHLHAR_R01707, A0A850UH11)
